Carbamoyl phosphate degradation in Neobacillus massiliamazoniensis

Class: Metabolic intermediate metabolism. Proteins placed by automatic annotation (unreviewed entries).

Sub-pathway: CO(2) and NH(3) from carbamoyl phosphate
Step 1 of 1: carbamate kinase (EC 2.7.2.2). Genes: arcC_1 (BN000_01015, A0A0U1NSV6), arcC_2 (BN000_01791, A0A0U1NV30), arcC_3 (BN000_01801, A0A0U1NV35)
  hydrogencarbonate + NH4(+) + ATP = carbamoyl phosphate + ADP + H2O + H(+) [RHEA:10152]
